Protein homeostasis > ubiquitin-proteasome system > 26S proteasome > 19S regulatory particle > non-ATPase components > regulatory component RPN11
Erigeron canadensis, MapMan bin assignment (PLAZA 5.0)

Identifier: 19.2.5.2.2.10
Parent bin: Protein homeostasis > ubiquitin-proteasome system > 26S proteasome > 19S regulatory particle > non-ATPase components

Genes assigned to this bin (2):
- ECA247G3847
- ECA247G3632
